Pathway: Mismatch repair - Dehalobacter sp. CF
KEGG pathway dec03430
Organism: Dehalobacter sp. CF (Prokaryotes > Bacteria > Clostridia > Dehalobacter)
Projected from a reference pathway through KEGG orthologs, so not all of it need apply to this organism.
Class: Genetic Information Processing > Replication and repair

DNA mismatch repair (MMR) is a highly conserved biological pathway that plays a key role in maintaining genomic stability. MMR corrects DNA mismatches generated during DNA replication, thereby preventing mutations from becoming permanent in dividing cells. MMR also suppresses homologous recombination and was recently shown to play a role in DNA damage signaling. Defects in MMR are associated with genome-wide instability, predisposition to certain types of cancer including HNPCC, resistance to certain chemotherapeutic agents, and abnormalities in meiosis and sterility in mammalian systems. The Escherichia coli MMR pathway has been extensively studied and is well characterized. In E. coli, the mismatch-activated MutS-MutL-ATP complex licenses MutH to incise the nearest unmethylated GATC sequence. UvrD and an exonuclease generate a gap. This gap is filled by pol III and DNA ligase. The GATC sites are then methylated by Dam. Several human MMR proteins have been identified based on their homology to E. coli MMR proteins. These include human homologs of MutS and MutL. Although E. coli MutS and MutL proteins are homodimers, human MutS and MutL homologs are heterodimers. The role of hemimethylated dGATC sites as a signal for strand discrimination is not conserved from E. coli to human. Human MMR is presumed to be nick-directed in vivo, and is thought to discriminate daughter and template strands using a strand-specific nick.

## Genes
- DCF50_p659: DNA mismatch repair protein MutS [K03555]
- DCF50_p1955: Recombination inhibitory protein MutS2 [K07456]
- DCF50_p662: DNA mismatch repair protein MutL [K03572]
- DCF50_p1421: ATP-dependent DNA helicase UvrD/PcrA [K03657; EC 5.6.2.4]
- DCF50_p2484: Superfamily I DNA and RNA helicase [K03657; EC 5.6.2.4]
- DCF50_p48: ATP-dependent DNA helicase UvrD/PcrA [K03657; EC 5.6.2.4]
- xseA (DCF50_p515): Exodeoxyribonuclease VII large subunit [K03601; EC 3.1.11.6]
- xseB (DCF50_p516): Exonuclease VII small subunit [K03602; EC 3.1.11.6]
- DCF50_p900: Single-stranded-DNA-specific exonuclease RecJ [K07462; EC 3.1.-.-]
- DCF50_p2966: Single-stranded DNA-binding protein [K03111]
- DCF50_p988: DNA polymerase III alpha subunit, DnaE [K02337; EC 2.7.7.7]
- DCF50_p2090: DNA polymerase III alpha subunit, PolC [K03763; EC 2.7.7.7]
- dnaN (DCF50_p2): DNA polymerase III beta subunit [K02338; EC 2.7.7.7]
- dnaX (DCF50_p265): DNA polymerase III subunits gamma and tau, DnaX [K02343; EC 2.7.7.7]
- DCF50_p2583: DNA polymerase III delta subunit [K02340; EC 2.7.7.7]
- DCF50_p272: DNA polymerase III delta prime subunit [K02341; EC 2.7.7.7]
- DCF50_p1420: DNA ligase [K01972; EC 6.5.1.2]
- DCF50_p1356: Site-specific DNA methylase [K06223; EC 2.1.1.72]
